Solute transport > carrier-mediated transport > BART superfamily > AEC family > auxin efflux transporter (PIN)
Glycine max, MapMan bin assignment (MapMan store resource 533)

Identifier: 24.2.5.2.1
Parent bin: Solute transport > carrier-mediated transport > BART superfamily > AEC family

Genes assigned to this bin (24):
PIN6A, PIN3D, PIN3C, glyma.13g038400, PIN9C, LOC100781239, LOC100789817, LOC100801456, LOC100779697, PIN6B, PIN3A, PIN2B, LOC100795531, PIN5A, PIN1C, LOC100788935, glyma.15g168100, PIN2A, PIN1B, LOC100784879, PIN3B, LOC100820506, LOC100802041, PIN1A
